Organism: Kocuria turfanensis. Proteins placed by automatic annotation (unreviewed entries).

Sub-pathway: D-xylulose 5-phosphate from L-arabinose (bacterial route)
Step 1 of 3: L-arabinose isomerase (EC 5.3.1.4). Genes: araA (KTU01_23050, A0A512IEQ0)
  beta-L-arabinopyranose = L-ribulose [RHEA:14821]
Step 2 of 3: ribulokinase (EC 2.7.1.16). Genes: araB (KTU01_23070, A0A512IER1)
  L-ribulose + ATP = L-ribulose 5-phosphate + ADP + H(+) [RHEA:22072]
  D-ribulose + ATP = D-ribulose 5-phosphate + ADP + H(+) [RHEA:17601]

Pathway: L-arabinose degradation via L-ribulose (carbohydrate degradation) in Kocuria turfanensis.
